Organism: Allotamlana fucoidanivorans. Proteins placed by automatic annotation (unreviewed entries).

Sub-pathway: 1-deoxy-D-xylulose 5-phosphate from D-glyceraldehyde 3-phosphate and pyruvate
Step 1 of 1: 1-deoxy-D-xylulose-5-phosphate synthase (EC 2.2.1.7). Genes: dxs (FGF67_09490, A0A5C4SM94)
  D-glyceraldehyde 3-phosphate + pyruvate + H(+) = 1-deoxy-D-xylulose 5-phosphate + CO2 [RHEA:12605]

Pathway: 1-deoxy-D-xylulose 5-phosphate biosynthesis (metabolic intermediate biosynthesis) in Allotamlana fucoidanivorans.
